One subsystem of EMBL GEMs Prochlorococcus marinus str MIT 9312, a genome-scale metabolic model of Prochlorococcus marinus str MIT 9312: 4 reactions.
The model file names no subsystems; reactions are grouped by the subsystem or pathway that their identifiers have in BiGG, VMH, KEGG or MetaCyc, so a group may be only a fragment of its pathway.

1. Galactosyltransferase LPS O antigen biosynthesis
   Undecaprenyl phosphate + UDPgalactose → UMP + Undecaprenyl-diphosphate-galactose  (cytosol)

2. Rhamnosyl transferase LPS O antigen biosynthesis
   DTDP-L-rhamnose + Undecaprenyl-diphosphate-galactose → DTDP + H+ + Undecaprenyl-diphosphate-galactose-rhamnose  (cytosol)

3. Mannosyl transferase LPS O antigen biosynthesis
   GDP-D-mannose + Undecaprenyl-diphosphate-galactose-rhamnose → GDP + H+ + Undecaprenyl-diphosphate-galactose-rhamnose-mannose  (cytosol)

4. Abequosyl transferase LPS O antigen biosynthesis
   Undecaprenyl-diphosphate-galactose-rhamnose-mannose + CDP-abequose → CDP + H+ + Undecaprenyl diphosphate galactose-rhamnose-mannose-abequose  (cytosol)

Subsystem: Lipopolysaccharide Biosynthesis / Recycling